A KEGG organism pathway
Organism: Microbacterium neungamense (Prokaryotes > Bacteria > Actinomycetota > Microbacterium)
Genes are placed on KEGG's reference pathway by orthology. The organism may not use every step.

Reaction sequence 1 (genes listed for only part of it)
1) L-Glutamate => L-Glutamyl-tRNA(Glu). tRNA(Glu) + L-Glutamate + ATP <=> L-Glutamyl-tRNA(Glu) + Diphosphate + AMP (R05578, EC 6.1.1.17). Catalysed by glutamyl-tRNA synthetase: JSY13_05270.
2) L-Glutamyl-tRNA(Glu) => (S)-4-Amino-5-oxopentanoate. L-Glutamyl-tRNA(Glu) + NADPH + H+ <=> (S)-4-Amino-5-oxopentanoate + tRNA(Glu) + NADP+ (R04109, EC 1.2.1.70). Catalysed by glutamyl-tRNA reductase: JSY13_11560.
3) (S)-4-Amino-5-oxopentanoate => 5-Aminolevulinate. 5-Aminolevulinate <=> (S)-4-Amino-5-oxopentanoate (R02272, EC 5.4.3.8). Catalysed by glutamate-1-semialdehyde 2,1-aminomutase: JSY13_11510.
4) 5-Aminolevulinate => Porphobilinogen. 2 5-Aminolevulinate <=> Porphobilinogen + 2 H2O (R00036, EC 4.2.1.24). Catalysed by porphobilinogen synthase: hemB (JSY13_11515).
5) Porphobilinogen => Hydroxymethylbilane. 4 Porphobilinogen + H2O <=> Hydroxymethylbilane + 4 Ammonia (R00084, EC 2.5.1.61). Catalysed by hydroxymethylbilane synthase: hemC (JSY13_11525).
6) Hydroxymethylbilane => Uroporphyrinogen III. Hydroxymethylbilane <=> Uroporphyrinogen III + H2O (R03165, EC 4.2.1.75). Catalysed by uroporphyrinogen-III synthase: JSY13_11520.
7) Uroporphyrinogen III => Coproporphyrinogen III. Uroporphyrinogen III <=> Coproporphyrinogen III + 4 CO2 (R03197, EC 4.1.1.37). Catalysed by uroporphyrinogen decarboxylase: hemE (JSY13_11555).
8) Coproporphyrinogen III => Protoporphyrinogen IX. Reaction R03220 or R06895. No gene is listed for this step.
9) Protoporphyrinogen IX => Protoporphyrin. Protoporphyrinogen IX + 3 Oxygen <=> Protoporphyrin + 3 Hydrogen peroxide (R03222, EC 1.3.3.4). Catalysed by protoporphyrinogen/coproporphyrinogen III oxidase: JSY13_11550.
10) Protoporphyrin => Heme. Protoporphyrin + Fe2+ <=> Heme + 2 H+ (R00310, EC 4.98.1.1). Catalysed by protoporphyrin/coproporphyrin ferrochelatase: JSY13_05905.

Reaction sequence 2 (genes listed for only part of it)
1) L-Glutamyl-tRNA(Glu) => (S)-4-Amino-5-oxopentanoate. Reaction R04109 (JSY13_11560), as in step 2 of reaction sequence 1.
2) (S)-4-Amino-5-oxopentanoate => 5-Aminolevulinate. Reaction R02272 (JSY13_11510), as in step 3 of reaction sequence 1.
3) 5-Aminolevulinate => Porphobilinogen. Reaction R00036 (hemB), as in step 4 of reaction sequence 1.
4) Porphobilinogen => Hydroxymethylbilane. Reaction R00084 (hemC), as in step 5 of reaction sequence 1.
5) Hydroxymethylbilane => Uroporphyrinogen III. Reaction R03165 (JSY13_11520), as in step 6 of reaction sequence 1.
6) Uroporphyrinogen III => Coproporphyrinogen III. Reaction R03197 (hemE), as in step 7 of reaction sequence 1.
7) Coproporphyrinogen III => Coproporphyrin III. Coproporphyrinogen III + 3 Oxygen <=> Coproporphyrin III + 3 Hydrogen peroxide (R04178, EC 1.3.3.15). Catalysed by protoporphyrinogen/coproporphyrinogen III oxidase: JSY13_11550.
8) Coproporphyrin III => Fe-coproporphyrin III. Fe-coproporphyrin III + 2 H+ <=> Coproporphyrin III + Fe2+ (R11329, EC 4.99.1.9). Catalysed by protoporphyrin/coproporphyrin ferrochelatase: JSY13_05905.
9) Fe-coproporphyrin III => Heme. Reaction R11522. No gene is listed for this step.

Further reactions
* Uroporphyrinogen III => Precorrin 2. 2 S-Adenosyl-L-methionine + Uroporphyrinogen III <=> 2 S-Adenosyl-L-homocysteine + Precorrin 2 (R03194, EC 2.1.1.107). Catalysed by uroporphyrin-III C-methyltransferase: cobA (JSY13_11885).
* Uroporphyrinogen I => Coproporphyrinogen I. Uroporphyrinogen I <=> Coproporphyrinogen I + 4 CO2 (R04972, EC 4.1.1.37). Catalysed by uroporphyrinogen decarboxylase: hemE.
* Heme => Heme O. Heme + H2O + trans,trans-Farnesyl diphosphate <=> Heme O + Diphosphate (R07411, EC 2.5.1.141). Catalysed by heme o synthase: JSY13_07080.
* Heme O => Heme A. Heme O + H2O + 2 Acceptor <=> Heme A + 2 Reduced acceptor (R07412, EC 1.17.99.9). Catalysed by heme a synthase: JSY13_07075.

The pathway described above: Porphyrin metabolism - Microbacterium neungamense
KEGG pathway mnf00860
Class: Metabolism > Metabolism of cofactors and vitamins
